Organism: Lotus japonicus
Source: MapMan bin assignment (PLAZA 5.0)

Genes assigned to this bin (1):
- Lj3g0014826

MapMan bin: DNA damage response > homologous recombination repair (HR) > single-strand annealing (SSA) pathway > protein factor (XRCC2)
Identifier: 14.3.8.3
Parent bin: DNA damage response > homologous recombination repair (HR) > single-strand annealing (SSA) pathway
